ABC transporters - Paenibacillus polymyxa CR1
KEGG pathway ppol02010
Organism: Paenibacillus polymyxa CR1 (Prokaryotes > Bacteria > Bacilli > Paenibacillus)
Projected from a reference pathway through KEGG orthologs, so not all of it need apply to this organism.
Class: Environmental Information Processing > Membrane transport

Interactions and regulation (reference wiring, genes placed by orthology):
Key: -> activation, -| inhibition, => induced expression, =| repressed expression, --- binding, -+- dissociation, ..> indirect effect, -/- lost interaction, ... state change.
Sulfate/Thiosulfate is linked to the complex of X809_07045 [cysA] + cysW + X809_37790 [cysU] (relation type not given)
Orthophosphate is linked to the complex of pstB/X809_08610 [pstB] + X809_08605 [pstA] + X809_08600 [pstC] + X809_08595 [pstS] (relation type not given)
L-Glutamine is linked to the complex of X809_04000 [glnQ] + X809_03995 [glnH] (relation type not given)
Orthophosphoric monoester is linked to the complex of X809_29900 [phnC]/X809_37765 [phnC] + X809_37770 [phnE]/X809_37775 [phnE] + X809_37760 [phnD] (relation type not given)
Teichoic acid is linked to X809_39195 [tagG] (relation type not given)
L-Aspartate/L-Glutamate/L-Glutamine is linked to the complex of X809_01800 [peb1A] + X809_01790 [peb1B]/X809_01795 [peb1B] + X809_01805 [peb1C] (relation type not given)
Bacitracin is linked to the complex of X809_41035 [bcrA] + X809_41025 [bcrB]/X809_41030 [bcrB] (relation type not given)
Spermidine/Putrescine is linked to the complex of X809_33510 [potA] + X809_33505 [potB] + X809_33500 [potC] + X809_33495 [potD] (relation type not given)
Molybdate is linked to the complex of X809_33385 [modB]/X809_34095 [modB] + X809_33390 [modA]/X809_34100 [modA] (relation type not given)
L-Cystine is linked to the complex of glnQ/X809_03835 [tcyC]/X809_34680 [tcyC] + X809_03830 [tcyB]/X809_34685 [tcyB]/X809_41220 [tcyB] + X809_03825 [tcyA]/X809_26645 [tcyA]/X809_34690 [tcyA] (relation type not given)
L-Cystine is linked to the complex of X809_11270 [tcyN] + X809_11265 [tcyM] + X809_11260 [tcyL] + X809_11255 [tcyK] (relation type not given)
Bacitracin is linked to the complex of X809_41485 [bceA] + X809_41490 [bceB] (relation type not given)
L-Arginine/L-Lysine/L-Histidine is linked to the complex of X809_29865 [artQ] + glnQ (relation type not given)
Maltose/Maltodextrin is linked to X809_00475 [msmX] (relation type not given)
Betaine/Choline/L-Proline is linked to the complex of X809_06680 [proV] + X809_06675 [proW] (relation type not given)
Betaine/Choline/L-Proline is linked to the complex of X809_28255 [opuA] + X809_28245 [opuBD]/X809_28260 [opuBD] + X809_28250 [opuC] (relation type not given)
Galactose oligosaccharide/Cyclomaltodextrin/Maltodextrin is linked to X809_00475 [msmX] (relation type not given)
Melibiose/Raffinose/Isomaltotriose is linked to the complex of X809_00475 [msmX] + X809_01690 [msmG] group (X809_01690 [msmG], X809_03120 [msmG], X809_27975 [msmG], X809_34460 [msmG], X809_35615 [msmG], X809_40680 [msmG], X809_40725 [msmG], X809_41065 [msmG]) + X809_01685 [msmF] group (X809_01685 [msmF], X809_03115 [msmF], X809_27970 [msmF], X809_34465 [msmF], X809_35620 [msmF], X809_40685 [msmF], X809_40730 [msmF], X809_41060 [msmF]) + X809_01680 [msmE] group (X809_01680 [msmE], X809_03110 [msmE], X809_09710 [msmE], X809_27965 [msmE], X809_34470 [msmE], X809_35625 [msmE], X809_40690 [msmE], X809_40735 [msmE], X809_41045 [msmE]) (relation type not given)
Lactose/L-Arabinose is linked to the complex of X809_00905 [lacG] + X809_00910 [lacF] + X809_00915 [lacE] (relation type not given)
Mannitol/D-Sorbitol is linked to X809_00475 [msmX] (relation type not given)
D-Methionine is linked to the complex of X809_01990 [metN]/X809_04250 [metN]/X809_36670 [metN] + X809_01995 [metI] group (X809_01995 [metI], X809_04255 [metI], X809_04395 [metI], X809_36665 [metI]) + X809_02510 [metQ] group (X809_02510 [metQ], X809_04260 [metQ], X809_04400 [metQ], X809_34180 [metQ], X809_36660 [metQ]) (relation type not given)
Sucrose/Maltose/alpha,alpha-Trehalose is linked to X809_00475 [msmX] (relation type not given)
Aldotetraouronic acid is linked to the complex of X809_09645 [lplC] group (X809_09645 [lplC], X809_11125 [lplC], X809_28595 [lplC], X809_28635 [lplC], X809_28825 [lplC], X809_29085 [lplC], X809_32165 [lplC], X809_33260 [lplC], X809_37565 [lplC], X809_40860 [lplC]) + X809_09640 [lplB] group (X809_09640 [lplB], X809_11120 [lplB], X809_28590 [lplB], X809_28640 [lplB], X809_28820 [lplB], X809_29090 [lplB], X809_33265 [lplB], X809_37570 [lplB], X809_40865 [lplB]) + X809_09605 [lplA] group (X809_09605 [lplA], X809_09635 [lplA], X809_11130 [lplA], X809_28585 [lplA], X809_28630 [lplA], X809_28830 [lplA], X809_29095 [lplA], X809_29100 [lplA], X809_32175 [lplA], X809_33255 [lplA], X809_37560 [lplA], X809_40870 [lplA]) (relation type not given)
Oligopeptide is linked to the complex of X809_17600 [oppF] + X809_34590 [oppD] + X809_04645 [oppC]/X809_32735 [oppC] + X809_04650 [oppB]/X809_32740 [oppB] + X809_04635 [oppA]/X809_17615 [oppA] (relation type not given)
Nickel(2+) is linked to the complex of X809_41225 [nikE] + X809_41230 [nikD] + nikC + X809_28355 [nikB]/X809_41240 [nikB] + X809_28350 [nikA]/X809_41245 [nikA] (relation type not given)
Cellobiose is linked to the complex of X809_00475 [msmX] + X809_35700 [cebG] + X809_35695 [cebF] + X809_35690 [cebE] (relation type not given)
Chitobiose is linked to the complex of X809_01515 [chiG] + X809_01510 [chiF] + X809_01505 [chiE] (relation type not given)
alpha-1,5-L-Arabinobiose/alpha-1,5-L-Arabinotriose/alpha-1,5-L-Arabinotetraose is linked to the complex of X809_00475 [msmX] + X809_03915 [araQ] + X809_03910 [araP] + X809_03905 [araN] (relation type not given)
Chitobiose is linked to X809_00475 [msmX] (relation type not given)
Fe(III)dicitrate is linked to the complex of X809_03860 [fecB] + X809_03855 [fecC] + fecD (relation type not given)
Fe(III)hydroxamate is linked to the complex of X809_08265 [fhuD]/X809_31565 [fhuD] + X809_08270 [fhuB] (relation type not given)
D-Glucose/D-Mannose is linked to X809_00475 [msmX] (relation type not given)
Adenosine/Inosine/Uridine is linked to the complex of X809_07695 [bmpA]/X809_33455 [bmpA] + X809_07710 [nupC] + X809_07700 [nupA] + X809_07705 [nupB] (relation type not given)
Zinc cation is linked to the complex of X809_11520 [znuC] + X809_11525 [znuB] + X809_11530 [znuA] (relation type not given)
Zinc cation/Manganese/Fe2+ is linked to the complex of X809_06920 [troB] + X809_06930 [troD] + X809_06925 [troC] + X809_06915 [troA] (relation type not given)
AI-2/D-Ribose/D-Xylose is linked to the complex of X809_14405 [rbsA] + rbsC + X809_05380 [rbsB]/X809_29720 [rbsB] (relation type not given)
Biotin is linked to X809_03285 [ecfT]/X809_04385 [ecfT] (relation type not given)
sn-Glycerol 3-phosphate is linked to the complex of X809_06650 [ugpE] + X809_06645 [ugpA] + X809_06655 [ugpB] (relation type not given)

Genes:
X809_37795: sulfate transporter subunit [K23163]
X809_37790: sulfate transporter [K02046]
cysW (X809_37785): sulfate/thiosulfate transporter permease subunit [K02047]
X809_07045: ABC transporter [K02045; EC 7.3.2.3]
X809_33390: molybdenum ABC transporter substrate-binding protein [K02020]
X809_34100: molybdenum ABC transporter substrate-binding protein [K02020]
X809_33385: molybdenum ABC transporter permease [K02018]
X809_34095: molybdenum ABC transporter permease [K02018]
X809_33495: spermidine/putrescine ABC transporter substrate-binding protein [K11069]
X809_33500: spermidine/purescine ABC transporter permease [K11070]
X809_33505: spermidine/putrescine ABC transporter permease [K11071]
X809_33510: spermidine/putrescine ABC transporter ATP-binding protein [K11072; EC 7.6.2.11]
X809_06675: glycine/betaine-binding protein [K02001, K02002]
X809_06680: glycine/betaine ABC transporter ATP-binding protein [K02000; EC 7.6.2.9]
X809_28250: glycine/betaine ABC transporter substrate-binding protein [K05845]
X809_28245: glycine/betaine ABC transporter permease [K05846]
X809_28260: glycine/betaine ABC transporter permease [K05846]
X809_28255: glycine/betaine ABC transporter ATP-binding protein [K05847; EC 7.6.2.9]
X809_00475: glycerol-3-phosphate ABC transporter ATP-binding protein [K10112; EC 7.5.2.-]
X809_01680: ABC transporter substrate-binding protein [K10117]
X809_03110: sugar ABC transporter substrate-binding protein [K10117]
X809_09710: ABC transporter substrate-binding protein [K10117]
X809_27965: sugar ABC transporter substrate-binding protein [K10117]
X809_34470: ABC transporter substrate-binding protein [K10117]
X809_35625: sugar ABC transporter substrate-binding protein [K10117]
X809_40690: ABC transporter substrate-binding protein [K10117]
X809_40735: sugar ABC transporter substrate-binding protein [K10117]
X809_41045: sugar ABC transporter substrate-binding protein [K10117]
X809_01685: ABC transporter permease [K10118]
X809_03115: ABC transporter permease [K10118]
X809_27970: sugar ABC transporter permease [K10118]
X809_34465: ABC transporter permease [K10118]
X809_35620: sugar ABC transporter permease [K10118]
X809_40685: sugar ABC transporter permease [K10118]
X809_40730: ABC transporter permease [K10118]
X809_41060: ABC transporter permease [K10118]
X809_01690: sugar ABC transporter permease [K10119]
X809_03120: sugar ABC transporter permease [K10119]
X809_27975: sugar ABC transporter permease [K10119]
X809_34460: sugar ABC transporter permease [K10119]
X809_35615: sugar ABC transporter permease [K10119]
X809_40680: ABC transporter permease [K10119]
X809_40725: sugar ABC transporter permease [K10119]
X809_41065: sugar ABC transporter permease [K10119]
X809_00915: ABC transporter substrate-binding protein [K10188]
X809_00910: lactose ABC transporter permease [K10189]
X809_00905: lactose ABC transporter permease [K10190]
X809_09605: ABC transporter substrate-binding protein [K17318]
X809_09635: ABC transporter substrate-binding protein [K17318]
X809_11130: ABC transporter substrate-binding protein [K17318]
X809_28585: ABC transporter substrate-binding protein [K17318]
X809_28630: hypothetical protein [K17318]
X809_28830: sugar ABC transporter substrate-binding protein [K17318]
X809_29095: sugar ABC transporter substrate-binding protein [K17318]
X809_29100: sugar ABC transporter substrate-binding protein [K17318]
X809_32175: sugar ABC transporter [K17318]
X809_33255: ABC transporter substrate-binding protein [K17318]
X809_37560: ABC transporter substrate-binding protein [K17318]
X809_40870: ABC transporter substrate-binding protein [K17318]
X809_09640: sugar ABC transporter ATPase [K17319]
X809_11120: protein lplB [K17319]
X809_28590: sugar ABC transporter permease [K17319]
X809_28640: sugar ABC transporter permease [K17319]
X809_28820: sugar ABC transporter permease [K17319]
X809_29090: sugar ABC transporter permease [K17319]
X809_33265: sugar ABC transporter permease [K17319]
X809_37570: protein lplB [K17319]
X809_40865: protein lplB [K17319]
X809_09645: ABC transporter permease [K17320]
X809_11125: ABC transporter permease [K17320]
X809_28595: sugar ABC transporter permease [K17320]
X809_28635: sugar ABC transporter permease [K17320]
X809_28825: sugar ABC transporter permease [K17320]
X809_29085: ABC transporter permease [K17320]
X809_32165: ABC transporter permease [K17320]
X809_33260: sugar ABC transporter permease [K17320]
X809_37565: sugar ABC transporter permease [K17320]
X809_40860: sugar ABC transporter permease [K17320]
X809_35690: sugar ABC transporter substrate-binding protein [K10240]
X809_35695: cytochrome C biogenesis protein [K10241]
X809_35700: sugar ABC transporter permease [K10242]
X809_01505: sugar ABC transporter substrate-binding protein [K17244]
X809_01510: lactose ABC transporter permease [K17245]
X809_01515: sugar ABC transporter permease [K17246]
X809_03905: arabinose-binding protein [K17234]
X809_03910: arabinose transporter permease [K17235]
X809_03915: arabinose transporter permease [K17236]
X809_05420: sugar ABC transporter substrate-binding protein [K10546]
X809_05430: ABC transporter permease [K10547]
X809_05425: ABC transporter ATP-binding protein [K10548; EC 7.5.2.-]
X809_07695: CD4+ T-cell-stimulating antigen [K07335]
X809_33455: ABC transporter substrate-binding protein [K07335]
X809_07705: branched-chain amino acid ABC transporter permease [K23535]
X809_07710: sugar ABC transporter permease [K23536]
X809_07700: heme ABC transporter ATP-binding protein [K23537]
X809_05380: LacI family transcriptional regulator [K10439]
X809_29720: D-ribose transporter subunit RbsB [K10439]
rbsC (X809_29725): ribose ABC transporter permease [K10440]
X809_14405: D-ribose transporter ATP-binding protein [K10441; EC 7.5.2.7]
X809_29730: ribose ABC transporter [K06726; EC 5.4.99.62]
X809_06655: ABC transporter substrate-binding protein [K05813]
X809_06645: glycerol-3-phosphate ABC transporter permease [K05814]
X809_06650: glycerol-3-phosphate ABC transporter permease [K05815]
X809_08595: phosphate-binding protein [K02040]
X809_08600: phosphate ABC transporter permease [K02037]
X809_08605: phosphate ABC transporter permease [K02038]
X809_08610: phosphate ABC transporter ATP-binding protein [K02036; EC 7.3.2.1]
pstB (X809_08675): phosphate ABC transporter ATP-binding protein [K02036; EC 7.3.2.1]
X809_37760: phosphonate-binding protein [K02044]
X809_37770: phosphate ABC transporter permease [K02042]
X809_37775: phosphate ABC transporter permease [K02042]
X809_29900: phosphonate ABC transporter ATP-binding protein [K02041; EC 7.3.2.2]
X809_37765: phosphonate ABC transporter ATP-binding protein [K02041; EC 7.3.2.2]
X809_03995: glutamine ABC transporter permease [K10036, K10037]
X809_04000: peptide ABC transporter ATP-binding protein [K10038; EC 7.4.2.1]
X809_01800: amino acid ABC transporter substrate-binding protein [K10039]
X809_01790: glutamine ABC transporter permease [K10040]
X809_01795: glutamine ABC transporter permease [K10040]
X809_01805: amino acid ABC transporter ATPase [K10041; EC 7.4.2.1]
X809_03825: cysteine ABC transporter substrate-binding protein [K02424]
X809_26645: amino acid ABC transporter substrate-binding protein [K02424]
X809_34690: amino acid ABC transporter substrate-binding protein [K02424]
X809_03830: ABC transporter permease [K10009]
X809_34685: cysteine ABC transporter permease [K10009]
X809_41220: amino acid ABC transporter permease [K10009]
X809_03835: amino acid ABC transporter ATPase [K10010; EC 7.4.2.1]
X809_34680: arginine ABC transporter ATP-binding protein [K10010; EC 7.4.2.1]
glnQ (X809_41215): glutamine ABC transporter ATP-binding protein [K10010; EC 7.4.2.1]
X809_11255: L-cystine-binding protein TcyJ [K16957]
X809_11260: cysteine ABC transporter permease [K16958]
X809_11265: cysteine ABC transporter permease [K16959]
X809_11270: amino acid ABC transporter ATP-binding protein [K16960; EC 7.4.2.1]
X809_29865: amino acid ABC transporter substrate-binding protein [K17077, K23059]
glnQ (X809_29860): glutamine ABC transporter ATP-binding protein [K23060; EC 7.4.2.1]
X809_02510: metal ABC transporter substrate-binding protein [K02073]
X809_04260: methionine ABC transporter substrate-binding protein [K02073]
X809_04400: ABC transporter substrate-binding protein [K02073]
X809_34180: methionine-binding protein [K02073]
X809_36660: methionine ABC transporter substrate-binding protein [K02073]
X809_01995: methionine ABC transporter permease [K02072]
X809_04255: ABC transporter permease [K02072]
X809_04395: methionine ABC transporter ATP-binding protein [K02072]
X809_36665: metal ABC transporter permease [K02072]
X809_01990: methionine ABC transporter ATP-binding protein [K02071]
X809_04250: phosphate ABC transporter ATP-binding protein [K02071]
X809_36670: methionine ABC transporter ATP-binding protein [K02071]
X809_04635: ABC transporter substrate-binding protein [K15580]
X809_17615: peptide-binding protein [K15580]
X809_04650: peptide ABC transporter permease [K15581]
X809_32740: peptide ABC transporter permease [K15581]
X809_04645: diguanylate cyclase [K15582]
X809_32735: diguanylate cyclase [K15582]
X809_34590: peptide ABC transporter ATP-binding protein [K15583]
X809_17600: peptide ABC transporter ATP-binding protein [K10823]
X809_28350: nickel ABC transporter substrate-binding protein [K15584]
X809_41245: nickel ABC transporter substrate-binding protein [K15584]
X809_28355: nickel transporter permease NikB [K15585]
X809_41240: nickel transporter permease NikB [K15585]
nikC (X809_41235): nickel transporter permease NikC [K15586]
X809_41230: nickel ABC transporter ATP-binding protein [K15587; EC 7.2.2.11]
X809_41225: nickel ABC transporter ATP-binding protein [K10824; EC 7.2.2.11]
X809_03860: iron citrate ABC transporter substrate-binding protein [K23181]
fecD (X809_03850): iron-dicitrate transporter subunit FecD [K23182]
X809_03855: siderophore ABC transporter permease [K23183]
X809_08265: Fe3+-citrate ABC transporter substrate-binding protein [K23227]
X809_31565: Fe3+-citrate ABC transporter substrate-binding protein [K23227]
X809_08270: Fe3+-siderophore ABC transporter permease [K23228]
X809_11530: zinc ABC transporter substrate-binding protein [K09815]
X809_11525: zinc ABC transporter permease [K09816]
X809_11520: zinc ABC transporter ATP-binding protein [K09817; EC 7.2.2.20]
X809_06915: manganese transporter [K11707]
X809_06925: manganese ABC transporter [K11708]
X809_06930: iron ABC transporter [K11709]
X809_06920: manganese ABC transporter ATP-binding protein [K11710; EC 7.2.2.5]
X809_03285: cobalt ABC transporter permease [K16785]
X809_04385: ABC transporter permease [K16785]
X809_39195: teichoic acid ABC transporter permease [K09692]
X809_41025: hypothetical protein [K19310]
X809_41030: antibiotic transport system permease [K19310]
X809_41035: bacitracin ABC transporter ATP-binding protein [K19309]
X809_41490: bacitracin ABC transporter permease [K11632]
X809_41485: bacitracin ABC transporter ATP-binding protein [K11631]
X809_02045: permease [K20460]
X809_08135: ABC transporter permease [K20460]
X809_02050: membrane protein [K20461]
X809_08140: lantibiotic ABC transporter permease [K20461]
X809_02040: bacitracin ABC transporter ATP-binding protein [K20459]
X809_08130: bacitracin ABC transporter ATP-binding protein [K20459]
X809_39325: cell division protein FtsX [K09811]
X809_39330: cell division protein FtsE [K09812]
X809_05135: multidrug ABC transporter permease [K16919]
X809_05130: ABC transporter [K16921]
X809_10680: multidrug ABC transporter ATP-binding protein [K18889]
X809_30515: multidrug ABC transporter ATP-binding protein [K18889]
X809_10675: multidrug ABC transporter permease [K18890]
X809_30510: multidrug ABC transporter ATP-binding protein [K18890]
X809_35175: multidrug ABC transporter permease [K18104; EC 7.6.2.2]
X809_05045: ABC transporter ATP-binding protein [K18887]
X809_28200: multidrug ABC transporter ATP-binding protein [K18887]
X809_05050: multidrug ABC transporter ATP-binding protein [K18888]
X809_28205: ABC transporter [K18888]
X809_37580: ATP-binding protein [K16012]
X809_37585: ABC transporter ATP-binding protein [K16013]
